A KEGG organism pathway
Organism: Cavia porcellus (domestic guinea pig) (Eukaryotes > Animals > Mammals > Rodents)
Genes are placed on KEGG's reference pathway by orthology. The organism may not use every step.

Interactions and regulation (reference wiring, genes placed by orthology)
Casp3 activates Xkr4/Xkr6/Xkr7.
Casp3 inhibits Atp8a1 group (Atp8a1, Atp8a2, Atp11c, Atp11b, Atp11a).
Xkr4/Xkr6/Xkr7 binds Bsg.
Xkr4/Xkr6/Xkr7 changes state to Phosphatidylserine.
Phosphatidylserine binds Mfge8, Gas6, Pros1, Adgrb1, 101789332 [TIMD4]/101787217 [HAVCR1], Ager and Stab1/Stab2.
Mfge8 binds Itgav.
Itgav binds Itgb3/Itgb5.
Gas6 binds Mertk, Axl and Tyro3.
Mertk indirectly activates Mapk1/Mapk3.
Mapk1/Mapk3 indirectly induces expression of Ptgs2 and Atp2a2/Atp2a3/Atp2a1.
Ptgs2 indirectly activates Prostaglandin E2.
Prostaglandin E2 activates Ptger2/Ptger4.
Ptger2/Ptger4 indirectly activates Creb1.
Creb1 induces expression of Tgfb1.
Atp2a2/Atp2a3/Atp2a1 indirectly inhibits Camk2b group (Camk2b, Camk2d, Camk2g, Camk2a).
Camk2b group phosphorylates Mapk14/Mapk11/Mapk13.
Mapk14/Mapk11/Mapk13 phosphorylates Mapkapk2.
Mapkapk2 changes state to Alox5 (phosphorylation).
Axl binds Elmo1.
Elmo1 binds Dock1.
Dock1 activates Rac1.
Rac1 activates Abca1.
Tyro3 binds Elmo1.
Pros1 binds Mertk and Tyro3.
Adgrb1 binds Elmo1.
101789332 [TIMD4]/101787217 [HAVCR1] activates Rac1.
Ager binds Rac1.
Stab1/Stab2 binds Gulp1.
Gulp1 activates Rac1.
Atp8a1 group binds Cdc50b group (Cdc50b, Cdc50a, 100721198 [TMEM30], 100721983 [TMEM30]).
Atp8a1 group changes state to Phosphatidylserine.
ATP binds P2ry2/P2ry6/P2ry12.
UTP binds P2ry2/P2ry6/P2ry12.
Sphingosine 1-phosphate binds S1pr1.
S1pr1 activates Nfatc2 group (Nfatc2, Nfatc1, Nfatc3, Nfatc4).
Nfatc2 group induces expression of Hif1a/Arnt.
Hif1a/Arnt induces expression of Epo.
Epo binds Epor.
Epor activates Jak2.
Jak2 phosphorylates Mapk1/Mapk3.
Mapk1/Mapk3 activates Cebpb.
Cebpb induces expression of Pparg.
Pparg binds Rxra.
Pparg induces expression of Mertk, Gas6, Mfge8 and Cd36.
Cx3cl1 binds Cx3cr1.
Cx3cr1 indirectly induces expression of Mertk.
Thbs1 binds Cd36.
Cd36 indirectly activates Map2k1/Map2k2.
Map2k1/Map2k2 phosphorylates Mapk1/Mapk3.
Ano6 group (Ano6, Ano3, Ano4, Ano5, Ano9) changes state to Phosphatidylserine.
Calr/100728485 [CALR] binds Lrp1 and C1qa/C1qb/C1qc.
C1qa/C1qb/C1qc binds Lrp1 and Scarf1.
Lrp1 binds Gulp1.
Scarf1 binds Gulp1.
Cd47 binds Sirpa/100719352 [SIRPA_B1_G].
Sirpa/100719352 [SIRPA_B1_G] activates Ptpn6, Ptpn11, Siglec10/Siglec11/100721495 [SIGLEC10] and Pecam1.
Siglec10/Siglec11/100721495 [SIGLEC10] activates Ptpn6 and Ptpn11.
Pecam1 activates Ptpn6.
Pecam1 binds Pecam1.
Adam17/Adam10/Adam9 inhibits Mertk.
Megf11/Megf10 binds C1qa/C1qb/C1qc and Gulp1.
Bcar1 binds Crk/Crkl.
Crk/Crkl activates Dock1 by binding.
Rab5a/Rab5b/Rab5c binds Tgfbrap1 group (Tgfbrap1, Vps8, Vps11, Vps16, Vps18, Vps33a).
S-Adenosyl-L-methionine activates Dnmt3a.
Dnmt3a indirectly inhibits Dusp2 group (Dusp2, Dusp7, Dusp4, Dusp16, Dusp5, Dusp8).
Dusp2 group inhibits Mapk1/Mapk3.
NAD+ activates Sirt1.
Sirt1 activates Pbx1.
Pbx1 induces expression of Il10.
Slc66a1 changes state to L-Arginine.
Vps11 group (Vps11, Vps16, Vps18, Vps33a, Vps39, Vps41) binds Rab7a/Rab7b.
Lipa activates Nr1h3/Nr1h2 and Ppard/Pparg.
Nr1h3/Nr1h2 induces expression of Abca1 and Tgfb1.
Pla2g15 activates Ppard/Pparg.

Genes
100719489: cytochrome b-c1 complex subunit Rieske, mitochondrial [K00411; EC 7.1.1.8]
Alox5 (100718093): arachidonate 5-lipoxygenase [K00461; EC 1.13.11.34]
Lipa (100727234): lysosomal acid lipase/cholesteryl ester hydrolase [K01052; EC 3.1.1.13]
100725217: caspase-1 [K01370; EC 3.4.22.36]
100730749: LOW QUALITY PROTEIN: caspase-1-like [K01370; EC 3.4.22.36]
Arg2 (100718038): arginase-2, mitochondrial [K01476; EC 3.5.3.1]
Arg1 (100730269): arginase-1 [K01476; EC 3.5.3.1]
Odc1 (100717513): ornithine decarboxylase isoform X2 [K01581; EC 4.1.1.17]
Casp3 (100718309): caspase-3 [K02187; EC 3.4.22.56]
Panx1 (100716069): pannexin-1 [K03443]
Pros1 (100717743): protein S [K03908]
C1qa (100724576): complement C1q subcomponent subunit A [K03986]
C1qb (100715803): complement C1q subcomponent subunit B [K03987]
C1qc (100716082): complement C1q subcomponent subunit C isoform X1 [K03988]
Cx3cr1 (100735615): CX3C chemokine receptor 1 [K04192]
Ptger2 (100730468): prostaglandin E2 receptor EP2 subtype isoform X1 [K04259]
Ptger4 (100192398): prostaglandin E2 receptor EP4 subtype [K04261]
P2ry2 (100730145): P2Y purinoceptor 2 [K04269]
P2ry6 (111753259): P2Y purinoceptor 6 [K04272]
S1pr1 (100723228): sphingosine 1-phosphate receptor 1 [K04288]
P2ry12 (100720551): P2Y purinoceptor 12 [K04298]
Map2k1 (100712888): dual specificity mitogen-activated protein kinase kinase 1 isoform X2 [K04368; EC 2.7.12.2]
Map2k2 (100728923): dual specificity mitogen-activated protein kinase kinase 2 [K04369; EC 2.7.12.2]
Mapk1 (100715180): mitogen-activated protein kinase 1 [K04371; EC 2.7.11.24]
Mapk3 (100725692): mitogen-activated protein kinase 3 [K04371; EC 2.7.11.24]
Rac1 (100727219): ras-related C3 botulinum toxin substrate 1 isoform X2 [K04392]
Casp7 (100715159): caspase-7 isoform X1 [K04397; EC 3.4.22.60]
Crk (100718486): adapter molecule crk [K04438]
Crkl (100723968): crk-like protein [K04438]
Mapk14 (100723285): mitogen-activated protein kinase 14 isoform X2 [K04441; EC 2.7.11.24]
Mapk11 (100724974): mitogen-activated protein kinase 11 isoform X1 [K04441; EC 2.7.11.24]
Mapk13 (100729280): mitogen-activated protein kinase 13 [K04441; EC 2.7.11.24]
Mapkapk2 (100715906): MAP kinase-activated protein kinase 2 [K04443; EC 2.7.11.1]
Nfatc1 (100730044): nuclear factor of activated T-cells, cytoplasmic 1 isoform X4 [K04446]
Jak2 (100722908): tyrosine-protein kinase JAK2 [K04447; EC 2.7.10.2]
Dusp2 (100723186): dual specificity protein phosphatase 2 [K04459; EC 3.1.3.16, 3.1.3.48]
Dusp7 (100723574): dual specificity protein phosphatase 7 [K04459; EC 3.1.3.16, 3.1.3.48]
Dusp4 (100728293): dual specificity protein phosphatase 4 [K04459; EC 3.1.3.16, 3.1.3.48]
Dusp16 (100728615): dual specificity protein phosphatase 16 [K04459; EC 3.1.3.16, 3.1.3.48]
Dusp5 (100729004): LOW QUALITY PROTEIN: dual specificity protein phosphatase 5 [K04459; EC 3.1.3.16, 3.1.3.48]
Dusp8 (100731539): dual specificity protein phosphatase 8 [K04459; EC 3.1.3.16, 3.1.3.48]
Ppard (100725136): peroxisome proliferator-activated receptor delta [K04504]
Camk2b (100717077): calcium/calmodulin-dependent protein kinase type II subunit beta [K04515; EC 2.7.11.17]
Camk2d (100719406): calcium/calmodulin-dependent protein kinase type II subunit delta isoform X12 [K04515; EC 2.7.11.17]
Camk2g (100725858): calcium/calmodulin-dependent protein kinase type II subunit gamma [K04515; EC 2.7.11.17]
Camk2a (100727059): calcium/calmodulin-dependent protein kinase type II subunit alpha isoform X2 [K04515; EC 2.7.11.17]
Lrp1 (100726418): prolow-density lipoprotein receptor-related protein 1 [K04550]
Adgrb1 (100724586): LOW QUALITY PROTEIN: adhesion G protein-coupled receptor B1 [K04596]
Sphk1 (100727266): sphingosine kinase 1 [K04718; EC 2.7.1.91]
Sphk2 (100730608): sphingosine kinase 2 isoform X1 [K04718; EC 2.7.1.91]
Epor (100721190): LOW QUALITY PROTEIN: erythropoietin receptor [K05079]
Axl (100729961): tyrosine-protein kinase receptor UFO isoform X1 [K05115; EC 2.7.10.1]
Tyro3 (100720457): tyrosine-protein kinase receptor TYRO3 [K05116; EC 2.7.10.1]
Mertk (100715774): LOW QUALITY PROTEIN: tyrosine-protein kinase Mer [K05117; EC 2.7.10.1]
Epo (100712648): erythropoietin [K05437]
Il10 (100715618): interleukin 10 [K05443]
Gas6 (100728744): growth arrest-specific 6 [K05464]
Cx3cl1 (100723932): C-X3-C motif chemokine 1 [K05508]
Abca1 (100720792): ATP-binding cassette sub-family A member 1 [K05641]
Ptpn6 (100723417): tyrosine-protein phosphatase non-receptor type 6 [K05697; EC 3.1.3.48]
Bcar1 (100713475): breast cancer anti-estrogen resistance protein 1 [K05726]
Atp2a2 (100174978): sarcoplasmic/endoplasmic reticulum calcium ATPase 2 [K05853; EC 7.2.2.10]
Atp2a3 (100174979): sarcoplasmic/endoplasmic reticulum calcium ATPase 3 [K05853; EC 7.2.2.10]
Atp2a1 (100726234): sarcoplasmic/endoplasmic reticulum calcium ATPase 1 isoform X1 [K05853; EC 7.2.2.10]
Creb1 (100727326): cyclic AMP-responsive element-binding protein 1 isoform X2 [K05870]
Adam17 (100732916): LOW QUALITY PROTEIN: disintegrin and metalloproteinase domain-containing protein 17 [K06059; EC 3.4.24.86]
Pla2g15 (100727869): LOW QUALITY PROTEIN: group XV phospholipase A2 [K06129; EC 3.1.1.5]
Cd36 (100730182): platelet glycoprotein 4 [K06259]
Cd47 (100727770): leukocyte surface antigen CD47 isoform X1 [K06266]
Pecam1 (100734230): platelet/endothelial cell adhesion molecule [K06471]
Itgav (100728575): integrin alpha-V [K06487]
Itgb3 (100731365): LOW QUALITY PROTEIN: integrin beta-3 [K06493]
Bsg (100720467): basigin [K06535]
100719352: signal-regulatory protein alpha/beta1/gamma [K06551]
Sirpa (100719630): signal-regulatory protein alpha/beta1/gamma [K06551]
Itgb5 (100713066): integrin beta-5 [K06588]
Adam10 (100718999): disintegrin and metalloproteinase domain-containing protein 10 [K06704; EC 3.4.24.81]
Siglec10 (100713177): sialic acid binding Ig-like lectin 10 [K06749]
Siglec11 (100721218): sialic acid binding Ig-like lectin 10 [K06749]
100721495: sialic acid binding Ig-like lectin 10 [K06749]
Adam9 (100727737): disintegrin and metalloproteinase domain-containing protein 9 [K06834; EC 3.4.24.-]
Ptpn11 (100732797): LOW QUALITY PROTEIN: tyrosine-protein phosphatase non-receptor type 11 [K07293; EC 3.1.3.48]
Slc2a1 (100715554): solute carrier family 2, facilitated glucose transporter member 1 [K07299]
Rab14 (100722861): ras-related protein Rab-14 [K07881]
Rab5a (100723790): ras-related protein Rab-5A [K07887]
Rab5b (100714048): ras-related protein Rab-5B [K07888]
Rab5c (100716247): ras-related protein Rab-5C [K07889]
Rab7a (100721839): ras-related protein Rab-7a [K07897; EC 3.6.5.2]
Rab7b (100717487): ras-related protein Rab-7b [K07898]
Rab17 (100715817): ras-related protein Rab-17 isoform X1 [K07909]
Calr (100713922): calreticulin [K08057]
100728485: calreticulin-like [K08057]
Slc16a1 (100716127): monocarboxylate transporter 1 [K08179]
Hif1a (100713113): hypoxia-inducible factor 1-alpha isoform X2 [K08268]
Gpr132 (100726078): G protein-coupled receptor 132 [K08426]
Rxra (100728437): retinoic acid receptor RXR-alpha isoform X1 [K08524]
Pparg (100729138): peroxisome proliferator-activated receptor gamma isoform X1 [K08530]
Nr1h2 (100719951): oxysterols receptor LXR-beta isoform X1 [K08535]
Nr1h3 (100725013): oxysterols receptor LXR-alpha [K08536]
Cpt1a (100728420): carnitine O-palmitoyltransferase 1, liver isoform [K08765; EC 2.3.1.21]
Arnt (100379223): aryl hydrocarbon receptor nuclear translocator [K09097]
Pbx1 (100723723): pre-B-cell leukemia transcription factor 1 isoform X1 [K09355]
Cebpb (100735178): CCAAT/enhancer-binding protein beta [K10048]
Ch25h (100726955): cholesterol 25-hydroxylase [K10223; EC 1.14.99.38]
Sirt1 (100717014): NAD-dependent protein deacetylase sirtuin-1 [K11411; EC 2.3.1.286]
Ptgs2 (100135607): prostaglandin G/H synthase 2 precursor [K11987; EC 1.14.99.1]
Elmo1 (100715695): engulfment and cell motility protein 1 [K12366]
Sgk1 (100720058): serine/threonine-protein kinase Sgk1 isoform X1 [K13302; EC 2.7.11.1]
Tgfb1 (100135628): transforming growth factor beta-1 precursor [K13375]
Dock1 (100734315): dedicator of cytokinesis protein 1 isoform X2 [K13708]
Atp8a1 (100717564): LOW QUALITY PROTEIN: phospholipid-transporting ATPase IA [K14802; EC 7.6.2.1]
Atp8a2 (100729844): phospholipid-transporting ATPase IB [K14802; EC 7.6.2.1]
Pla2g6 (100726758): 85/88 kDa calcium-independent phospholipase A2 isoform X4 [K16343; EC 3.1.1.4]
Thbs1 (100727882): LOW QUALITY PROTEIN: thrombospondin-1 [K16857]
Mfge8 (100729745): lactadherin [K17253]
Nfatc2 (100722868): nuclear factor of activated T-cells, cytoplasmic 2 [K17332]
Nfatc3 (100728433): LOW QUALITY PROTEIN: nuclear factor of activated T-cells, cytoplasmic 3 [K17333]
Nfatc4 (100734178): nuclear factor of activated T-cells, cytoplasmic 4 isoform X2 [K17334]
Dnmt3a (100721625): LOW QUALITY PROTEIN: DNA (cytosine-5)-methyltransferase 3A [K17398; EC 2.1.1.37]
Stab2 (100722665): stabilin-2 [K19013]
Stab1 (100729977): stabilin-1 [K19020]
Ano5 (100728594): anoctamin-5 isoform X1 [K19480]
Ano3 (100725283): anoctamin-3 isoform X2 [K19498]
Ano4 (100731957): anoctamin-4 [K19499]
Ano6 (100728079): anoctamin-6 isoform X1 [K19500]
Ano9 (100735870): anoctamin-9 isoform X1 [K19503]
Cpt1b (100717974): carnitine O-palmitoyltransferase 1, muscle isoform [K19523; EC 2.3.1.21]
Cpt1c (100722877): carnitine O-palmitoyltransferase 1, brain isoform isoform X1 [K19524; EC 2.3.1.21]
Ager (100726130): advanced glycosylation end product-specific receptor isoform X3 [K19722]
Tgfbrap1 (100731938): transforming growth factor-beta receptor-associated protein 1 [K20177]
Vps8 (100731875): LOW QUALITY PROTEIN: vacuolar protein sorting-associated protein 8 homolog [K20178]
Vps11 (100721076): vacuolar protein sorting-associated protein 11 homolog [K20179]
Vps16 (100721004): vacuolar protein sorting-associated protein 16 homolog isoform X1 [K20180]
Vps18 (100718516): vacuolar protein sorting-associated protein 18 homolog [K20181]
Vps33a (100724252): vacuolar protein sorting-associated protein 33A [K20182]
Vps39 (100722013): vam6/Vps39-like protein [K20183]
Vps41 (100719226): vacuolar protein sorting-associated protein 41 homolog [K20184]
101787217: hepatitis A virus cellular receptor 1 [K20413]
Gulp1 (100730136): PTB domain-containing engulfment adapter protein 1 isoform X5 [K23285]
Slc66a1 (100723829): lysosomal amino acid transporter 1 homolog [K23678]
Megf11 (100719939): multiple epidermal growth factor-like domains protein 11 isoform X1 [K24068]
Megf10 (100730577): multiple epidermal growth factor-like domains protein 10 [K24068]
Scarf1 (100717926): scavenger receptor class F member 1 isoform X1 [K24318]
Xkr4 (100714099): XK-related protein 4/6/7 [K26811]
Xkr6 (100717333): XK-related protein 4/6/7 [K26811]
Xkr7 (100734005): XK-related protein 4/6/7 [K26811]
Atp11c (100715110): phospholipid-transporting ATPase IG [K26934; EC 7.6.2.1]
Atp11b (100725682): probable phospholipid-transporting ATPase IF [K26934; EC 7.6.2.1]
Atp11a (100728177): probable phospholipid-transporting ATPase IH [K26934; EC 7.6.2.1]
Cdc50b (100713387): cell cycle control protein 50 [K26935]
Cdc50a (100715364): cell cycle control protein 50 [K26935]
100721198: cell cycle control protein 50 [K26935]
100721983: cell cycle control protein 50 [K26935]
101789332: T-cell immunoglobulin and mucin domain-containing protein 4 [K26936]

Name of this pathway: Efferocytosis - Cavia porcellus (domestic guinea pig)
KEGG pathway cpoc04148
Class: Cellular Processes > Transport and catabolism
